Mannose type O-glycan biosynthesis - Mycolicibacterium phlei
KEGG pathway mphl00515
Organism: Mycolicibacterium phlei (Prokaryotes > Bacteria > Actinomycetota > Mycolicibacterium)
The steps and any description are KEGG's general ones. This genome's genes are matched to them by orthology.
Only part of this genome's gene assignments is listed here.
Class: Metabolism > Glycan biosynthesis and metabolism

Reactions:
  Dolichyl phosphate D-mannose + [Protein]-L-serine => (Man)1 (Ser/Thr)1. Dolichyl phosphate D-mannose + [Protein]-L-serine <=> Dolichyl phosphate + G13027 (R07620, EC 2.4.1.109). Catalysed by dolichyl-phosphate-mannose-protein mannosyltransferase: pmt (MPHLCCUG_04390).
